Histidine metabolism in Capnocytophaga gingivalis ATCC 33624
Subsystem of EMBL GEMs Capnocytophaga gingivalis ATCC 33624, a genome-scale metabolic model of Capnocytophaga gingivalis ATCC 33624. It holds 3 reactions and 2 genes.
The model file names no subsystems; reactions are grouped by the subsystem or pathway that their identifiers have in BiGG, VMH, KEGG or MetaCyc, so a group may be only a fragment of its pathway.

- L-Histidine => Ammonium + Urocanate in the cytosol. Histidase r (EC 4.3.1.3), encoded by WP_002666400.1.
- H2O + Urocanate => 4-Imidazolone-5-propanoate in the cytosol. Urocanase (EC 4.2.1.49), no gene assigned.
- ATP + Alpha-D-Ribose 5-phosphate <=> AMP + H+ + 5-Phospho-alpha-D-ribose 1-diphosphate in the cytosol. Phosphoribosylpyrophosphate synthetase (EC 2.7.6.1), encoded by CGC50_RS07355 [WP_002666875_1].